# mRNA surveillance pathway - Thermothielavioides terrestris
KEGG pathway ttt03015
Organism: Thermothielavioides terrestris (Eukaryotes > Fungi > Ascomycetes > Sordariomycetes)
The steps and any description are KEGG's general ones. This genome's genes are matched to them by orthology.
Class: Genetic Information Processing > Translation

[Interactions and regulation (reference wiring, genes placed by orthology)]
  THITE_2108624 [NCBP1] binds THITE_42108 [NCBP2].
  THITE_2114661 [CLP1] binds THITE_2124427 [PCF11].
  The complex of THITE_2116183 [FIP1L1] + THITE_2123200 [CPSF3] + THITE_2117338 [CPSF2] + THITE_2121311 [CPSF1] + THITE_2057738 [CPSF4] binds the complex of THITE_2119830 [PFS2] + THITE_2120242 [WDR82] + THITE_2108539 [MPE1] + THITE_2113956 [PPP1C]/THITE_2119799 [PPP1C] + THITE_2113524 [SSU72].
  THITE_55782 [NXF] binds THITE_108034 [NXT1_2].
  THITE_2121120 [SYMPK] binds the complex of THITE_2121633 [CSTF2] + THITE_2117327 [CSTF3].
  THITE_2108809 [MSI] binds THITE_2110364 [PABPC].
  THITE_2118825 [ETF1] binds the complex of THITE_2115730 [UPF2] + THITE_2123179 [UPF3].
  The complex of THITE_2115730 [UPF2] + THITE_2123179 [UPF3] binds THITE_2110280 [ERF3].
  THITE_2110280 [ERF3] binds THITE_2110364 [PABPC].
  THITE_2109737 [HBS1] binds THITE_2120357 [PELO].

[Genes]
  THITE_2108624: hypothetical protein [K12882]
  THITE_42108: hypothetical protein [K12883]
  THITE_2123179: hypothetical protein [K14328]
  THITE_2120778: hypothetical protein [K12876]
  THITE_2114852: hypothetical protein [K12877]
  THITE_2107772: hypothetical protein [K13025; EC 5.6.2.7]
  THITE_2119395: hypothetical protein [K14324]
  THITE_2113792: hypothetical protein [K12881]
  THITE_2123770: hypothetical protein [K12881]
  THITE_2106580: hypothetical protein [K18655; EC 5.6.2.7]
  THITE_2107695: hypothetical protein [K18723]
  THITE_55782: hypothetical protein [K14284]
  THITE_108034: hypothetical protein [K14285]
  THITE_2111758: hypothetical protein [K12812; EC 5.6.2.7]
  THITE_2120878: hypothetical protein [K14294]
  THITE_2109791: hypothetical protein [K00565; EC 2.1.1.56]
  THITE_2110808: hypothetical protein [K14396]
  THITE_2118582: hypothetical protein [K14397]
  THITE_2119239: hypothetical protein [K14376; EC 2.7.7.19]
  THITE_2114661: hypothetical protein [K14399; EC 2.7.1.78]
  THITE_2124427: hypothetical protein [K14400]
  THITE_2121311: hypothetical protein [K14401]
  THITE_2117338: hypothetical protein [K14402]
  THITE_2123200: hypothetical protein [K14403; EC 3.1.27.-]
  THITE_2057738: hypothetical protein [K14404]
  THITE_2116183: hypothetical protein [K14405]
  THITE_2108539: hypothetical protein [K15541]
  THITE_2119830: hypothetical protein [K15542]
  THITE_2120242: hypothetical protein [K14962]
  THITE_2113956: hypothetical protein [K06269; EC 3.1.3.16]
  THITE_2119799: hypothetical protein [K06269; EC 3.1.3.16]
  THITE_2113524: hypothetical protein [K15544; EC 3.1.3.16]
  THITE_2121633: hypothetical protein [K14407]
  THITE_2117327: hypothetical protein [K14408]
  THITE_2121120: hypothetical protein [K06100]
  THITE_2108809: hypothetical protein [K14411]
  THITE_2110364: hypothetical protein [K13126]
  THITE_2118825: hypothetical protein [K03265]
  THITE_2110280: hypothetical protein [K03267]
  THITE_2115730: hypothetical protein [K14327]
  THITE_2066571: hypothetical protein [K04382; EC 3.1.3.16]
  THITE_2118460: hypothetical protein [K03456]
  THITE_2113172: hypothetical protein [K04354]
  THITE_2108401: hypothetical protein [K11584]
  THITE_2109737: hypothetical protein [K14416]
  THITE_2120357: hypothetical protein [K06965]
